D-tagatose 6-phosphate degradation in Streptococcus pantholopis

Class: Carbohydrate metabolism. Proteins placed by automatic annotation (unreviewed entries).

Sub-pathway: D-glyceraldehyde 3-phosphate and glycerone phosphate from D-tagatose 6-phosphate
Step 1 of 2: tagatose-6-phosphate kinase (EC 2.7.1.144). Genes: A0O21_00550 (A0A172Q578), lacC (A0O21_01295, A0A172Q5K9), A0O21_02060 (A0A172Q5Y4)
  D-tagatofuranose 6-phosphate + ATP = D-tagatofuranose 1,6-bisphosphate + ADP + H(+) [RHEA:12420]
Step 2 of 2: tagatose-bisphosphate aldolase (EC 4.1.2.40). Genes: lacD (A0O21_00560, A0A172Q573), lacD (A0O21_01300, A0A172Q5T2)
  D-tagatofuranose 1,6-bisphosphate = D-glyceraldehyde 3-phosphate + dihydroxyacetone phosphate [RHEA:22948]
